Organism: Brassica rapa
Source: MapMan bin assignment (PLAZA 5.0)

Component (2):
BraA07t29667Z, BraA10t44358Z

Component (2):
BraA07t27858Z, BraA09t39618Z

MapMan bin: RNA processing > organelle machinery > pre-mRNA splicing > plastidial RNA splicing > group-II intron splicing > CRS2-CAF splicing factor complexes
Identifier: 16.11.4.1.1.9
Parent bin: RNA processing > organelle machinery > pre-mRNA splicing > plastidial RNA splicing > group-II intron splicing
Child terms with annotated genes: RNA processing > organelle machinery > pre-mRNA splicing > plastidial RNA splicing > group-II intron splicing > CRS2-CAF splicing factor complexes > component CRS2 (2); RNA processing > organelle machinery > pre-mRNA splicing > plastidial RNA splicing > group-II intron splicing > CRS2-CAF splicing factor complexes > component CAF (2)
